# Leptospira interrogans C29

Carbohydrate-active enzymes of this genome, by CAZy family (locus or protein name [GenBank protein]).
Taxonomy ID: 173
Lineage: cellular organisms; Bacteria; Pseudomonadati; Spirochaetota; Leptospiria; Leptospirales; Leptospiraceae; Leptospira
Glycoside Hydrolases (GH) in 15 proteins; GlycosylTransferases (GT) in 49 proteins; Carbohydrate Esterases (CE) in 1 proteins; Carbohydrate-Binding Modules (CBM) in 6 proteins

GH3
  U1623_09985 [YBV12720.1]
GH5
  U1623_18605 [YBV15888.1]
GH13
  U1623_06010 [YBV15152.1]
GH18
  U1623_02255 [YBV14468.1]
  U1623_08505 [YBV15602.1]
GH23
  U1623_18310 [YBV15834.1]
  U1623_03335 [YBV14660.1]
GH25
  U1623_11030 [YBV12922.1]
GH31
  U1623_10790 [YBV12874.1]
GH36
  U1623_10680 [YBV12852.1]
GH42
  U1623_17280 [YBV14023.1]
GH102
  U1623_00730 [YBV14193.1]
GH171
  U1623_02315 [YBV14479.1]
  U1623_07675 [YBV15453.1]
GHnc
  U1623_00300 [YBV14109.1]
GT2
  U1623_02645 [YBV14540.1]
  U1623_06875 [YBV15317.1]
  U1623_10905 [YBV12897.1]
  U1623_06870 [YBV15316.1]
  U1623_06835 [YBV15309.1]
  U1623_06865 [YBV15315.1]
  U1623_06575 [YBV15259.1]
  U1623_07460 [YBV15419.1]
  U1623_12235 [YBV13141.1]
  U1623_15125 [YBV13641.1]
  U1623_06840 [YBV15310.1]
  U1623_11685 [YBV13040.1]
  U1623_07960 [YBV15506.1]
  U1623_06730 [YBV15289.1]
  U1623_07545 [YBV15433.1]
  U1623_06830 [YBV15308.1]
  U1623_02720 [YBV14552.1]
GT4
  U1623_14285 [YBV13492.1]
  U1623_06785 [YBV15299.1]
  U1623_14445 [YBV13522.1]
  U1623_08345 [YBV15575.1]
  U1623_00410 [YBV14130.1]
  U1623_08935 [YBV12523.1]
  U1623_16405 [YBV13866.1]
  U1623_06760 (fragment) [YBV15691.1]
  U1623_16395 [YBV13864.1]
  U1623_16400 [YBV13865.1]
  U1623_18760 [YBV15917.1]
GT9
  U1623_11600 [YBV13024.1]
  U1623_08350 [YBV15576.1]
GT19
  U1623_04565 (LpxB) [YBV14880.1]
GT26
  U1623_07520 [YBV15431.1]
GT28
  U1623_07775 [YBV15473.1]
GT30
  U1623_06060 [YBV15162.1]
GT51
  U1623_00610 [YBV14169.1]
  U1623_14680 [YBV13565.1]
  U1623_05080 [YBV14977.1]
  U1623_08415 (PbpC) [YBV15716.1]
  U1623_04230 [YBV14823.1]
  U1623_04365 [YBV14848.1]
GT89
  U1623_07480 [YBV15423.1]
  U1623_17820 [YBV16013.1]
GT119
  U1623_11850 (RodA) [YBV13070.1]
  U1623_07770 [YBV15472.1]
GT121
  U1623_07955 [YBV15505.1]
  U1623_08335 (fragment) [YBV15712.1]
GTnc
  U1623_06805 [YBV15303.1]
  U1623_06815 [YBV15305.1]
  U1623_18765 [YBV15918.1]
CE11
  U1623_08905 (LpxC) [YBV12517.1]
CBM50
  U1623_00885 [YBV14222.1]
  U1623_09230 [YBV15721.1]
  U1623_16050 [YBV13807.1]
  U1623_12355 [YBV13161.1]
CBM50+CBM50
  U1623_04355 [YBV14846.1]
CBMnc
  U1623_11205 [YBV12952.1]